Coenzyme A biosynthesis in Mariniplasma anaerobium

Class: Cofactor biosynthesis. Proteins placed by automatic annotation (unreviewed entries).

Sub-pathway: CoA from (R)-pantothenate
Step 1 of 5: pantothenate kinase (EC 2.7.1.33). Genes: coaX (MPAN_009310, A0A7U9TJ02)
  (R)-pantothenate + ATP = (R)-4'-phosphopantothenate + ADP + H(+) [RHEA:16373]
Step 4 of 5: pantetheine-phosphate adenylyltransferase (EC 2.7.7.3). Genes: coaD (MPAN_012490, A0A7U9TJJ9)
  (R)-4'-phosphopantetheine + ATP + H(+) = 3'-dephospho-CoA + diphosphate [RHEA:19801]
Step 5 of 5: dephospho-CoA kinase (EC 2.7.1.24). Genes: coaE (MPAN_004910, A0A7U9TGG1)
  3'-dephospho-CoA + ATP = ADP + CoA + H(+) [RHEA:18245]
